AGORA2 Bacillus velezensis AS433: Lysine metabolism
Organism: Bacillus velezensis AS433
7 reactions and 6 genes.

1. Acetyl-L,L-diaminopimelate aminotransferase (ACEDIPIT), EC 2.6.1.-
   2-Oxoglutarate + N6-Acetyl-LL-2,6-diaminoheptanedioate <=> N Acetyl L 2 amino 6 oxopimelate + L-glutamate  (cytosol)
   Genes: Bacillus_velezensis_AS433__.RAST.CDS.1475

2. N-acetyl-L,L-diaminopimelate deacetylase irreversible (DAPDAi)
   H2O + N6-Acetyl-LL-2,6-diaminoheptanedioate => LL-2,6-Diaminoheptanedioate + Acetate  (cytosol)
   Genes: Bacillus_velezensis_AS433__.RAST.CDS.1494

3. diaminopimelate epimerase (DAPE), EC 5.1.1.7
   LL-2,6-Diaminoheptanedioate <=> meso-2,6-Diaminoheptanedioate  (cytosol)
   Genes: Bacillus_velezensis_AS433__.RAST.CDS.3099

4. diaminopimelate decarboxylase (DAPDC), EC 4.1.1.20
   meso-2,6-Diaminoheptanedioate + H+ => CO2 + L-lysine  (cytosol)
   Genes: Bacillus_velezensis_AS433__.RAST.CDS.2298

5. Lysine 2,3-aminomutase (EC 5.4.3.2) (LYSAM)
   L-lysine <=> (3S)-3,6-Diaminohexanoate  (cytosol)
   Genes: Bacillus_velezensis_AS433__.RAST.CDS.2094

6. lysine decarboxylase (LYSDC), EC 4.1.1.18
   H+ + L-lysine => 1,5-Diaminopentane + CO2  (cytosol)
   Genes: Bacillus_velezensis_AS433__.RAST.CDS.1551

7. L-2-Amino-6-oxopimelate conversion to 2,3,4,5-Tetrahydrodipicolinate (spontaneous) (L2A6ODs)
   L-2-Amino-6-oxopimelate => H2O + H+ + 2,3,4,5-Tetrahydrodipicolinate  (cytosol)

Genes: Bacillus_velezensis_AS433__.RAST.CDS.1475, Bacillus_velezensis_AS433__.RAST.CDS.1494, Bacillus_velezensis_AS433__.RAST.CDS.2298, Bacillus_velezensis_AS433__.RAST.CDS.3099, Bacillus_velezensis_AS433__.RAST.CDS.2094, Bacillus_velezensis_AS433__.RAST.CDS.1551